Organism: Caenorhabditis elegans
EC: 3.1.4.11

Reactions catalysed:
PIP2[4,5](16:0/18:1(9Z))  + Water => DG(16:0/18:1(9Z)/0:0) + Inositol 1,4,5-trisphosphate

Function:
Mediates the production of the second messenger molecules diacylglycerol (DAG) and inositol 1,4,5-trisphosphate (IP3) which plays an important role in the regulation of intracellular signaling cascades (By similarity). Required in the nervous system to modulate neuronal activity. Facilitates synaptic transmission at neuromuscular junctions by regulating the release of acetylcholine from the motor neurons and thus affecting locomotion (PubMed:10571228). Plays a role in efficient egg laying and defecation (PubMed:10571227, PubMed:10571228, PubMed:24212673). Involved in axon regeneration after injury (PubMed:23072806). Plays a role in male mating behavior by regulating spicule insertion and sperm transfer (PubMed:15958491). By triggering Ca(2+) transient via IP3-mediated activation of IPR3 receptor itr-1 in ASH sensory neurons, regulates avoidance behavior in response to nose touch (PubMed:19730689). By activating tpa-1 via DAG production, required for the expression of antimicrobial peptide nlp-29 in response to fungal infection (PubMed:19380113). During embryogenesis, may play a role in epidermal morphogenesis together with plc-1 (PubMed:18369461).

Enzyme or complex: 1-phosphatidylinositol 4,5-bisphosphate phosphodiesterase beta-1 (1-phosphatidylinositol 4,5-bisphosphate phosphodiesterase beta egl-8, egl-8, UniProt Q9U6B9)